One subsystem of EMBL GEMs Actinomyces suimastitidis DSM 15538, a genome-scale metabolic model of Actinomyces suimastitidis DSM 15538: 3 reactions and 1 gene.
The model file names no subsystems; reactions are grouped by the subsystem or pathway that their identifiers have in BiGG, VMH, KEGG or MetaCyc, so a group may be only a fragment of its pathway.

1. D Fructose 1 phosphate D glyceraldehyde 3 phosphate lyase, EC 4.1.2.13
   D-Fructose 1-phosphate ⇌ Dihydroxyacetone phosphate + D-Glyceraldehyde  (cytosol)
   Genes: WP_026459955.1

2. Mannose 1 phosphate guanylyltransferase, EC 2.7.7.13
   GTP + H+ + D-Mannose 1-phosphate → GDP-D-mannose + Diphosphate  (cytosol)

3. L-rhamnose transport via proton symport
   H+ [extracellular space] + L-Rhamnose [extracellular space] → H+ [cytosol] + L-Rhamnose [cytosol]

Subsystem: Fructose and mannose metabolism